Carbohydrate-active enzymes of one genome, by CAZy family (locus or protein name [GenBank protein]).
Glycoside Hydrolases (GH) in 54 proteins; GlycosylTransferases (GT) in 49 proteins; Polysaccharide Lyases (PL) in 6 proteins; Carbohydrate Esterases (CE) in 2 proteins; Auxiliary Activitys (AA) in 1 proteins; Carbohydrate-Binding Modules (CBM) in 8 proteins

GH3
  KPSA3_101389 [BBM07687.1]
  KPSA3_100911 [BBM07217.1]
  KPSA3_100779 [BBM07088.1]
  KPSA3_105482 [BBM11712.1]
  KPSA3_105344 [BBM11575.1]
GH5
  KPSA3_103449 (fragment) [BBM09720.1]
  KPSA3_103450 (fragment) [BBM09721.1]
GH8
  KPSA3_101725 [BBM08019.1]
GH13
  KPSA3_100104 [BBM06416.1]
  KPSA3_100103 [BBM06415.1]
  KPSA3_100449 [BBM06759.1]
  KPSA3_100347 [BBM06658.1]
GH15
  KPSA3_100440 [BBM06750.1]
  KPSA3_105613 [BBM11839.1]
GH17+GT2
  KPSA3_104486 (fragment) [BBM10739.1]
GH18+CBM12
  KPSA3_103402 [BBM09673.1]
GH19
  KPSA3_103468 [BBM09739.1]
GH23
  KPSA3_100926 [BBM07232.1]
  KPSA3_100627 [BBM06936.1]
  KPSA3_104417 [BBM10670.1]
  KPSA3_105892 [BBM12117.1]
  KPSA3_104332 [BBM10586.1]
GH23+CBM50+CBM50+CBM50
  KPSA3_100803 [BBM07112.1]
GH24
  KPSA3_103259 [BBM09532.1]
GH25
  KPSA3_200063 [BBM12296.1]
GH28
  KPSA3_104643 [BBM10892.1]
GH32
  KPSA3_101880 [BBM08169.1]
GH33
  KPSA3_104922 [BBM11161.1]
GH39
  KPSA3_102843 [BBM09117.1]
  KPSA3_100937 [BBM07243.1]
GH68
  KPSA3_100697 (fragment) [BBM07006.1]
  KPSA3_102921 [BBM09195.1]
  KPSA3_100698 (fragment) [BBM07007.1]
  KPSA3_200007 [BBM12240.1]
GH73
  KPSA3_104972 [BBM11211.1]
GH77
  KPSA3_100448 [BBM06758.1]
GH102
  KPSA3_101729 [BBM08023.1]
GH103
  KPSA3_103973 [BBM10229.1]
  KPSA3_103967 [BBM10223.1]
GH128
  KPSA3_105485 [BBM11715.1]
GH186
  KPSA3_102841 [BBM09115.1]
  KPSA3_105147 [BBM11385.1]
  KPSA3_102346 [BBM08627.1]
GHnc
  KPSA3_101993 [BBM08281.1]
  KPSA3_101891 [BBM08180.1]
  KPSA3_101851 [BBM08140.1]
  KPSA3_104627 [BBM10876.1]
  KPSA3_105370 [BBM11601.1]
  KPSA3_105371 [BBM11602.1]
  KPSA3_100993 [BBM07296.1]
  KPSA3_103968 [BBM10224.1]
GT2
  KPSA3_100546 [BBM06855.1]
  KPSA3_101727 [BBM08021.1]
  KPSA3_100257 [BBM06568.1]
  KPSA3_102277 [BBM08558.1]
  KPSA3_102345 [BBM08626.1]
  KPSA3_101640 [BBM07935.1]
  KPSA3_104032 [BBM10288.1]
  KPSA3_104976 [BBM11215.1]
  KPSA3_104033 [BBM10289.1]
  KPSA3_104192 [BBM10447.1]
  KPSA3_104285 [BBM10539.1]
  KPSA3_105264 [BBM11501.1]
  KPSA3_105260 [BBM11497.1]
GT2+GT2
  KPSA3_104975 [BBM11214.1]
  KPSA3_104942 [BBM11181.1]
GT4
  KPSA3_102169 [BBM08450.1]
  KPSA3_100936 [BBM07242.1]
  KPSA3_101649 [BBM07944.1]
  KPSA3_100939 [BBM07245.1]
  KPSA3_100938 [BBM07244.1]
  KPSA3_102159 [BBM08440.1]
  KPSA3_105257 [BBM11494.1]
  KPSA3_105259 [BBM11496.1]
  KPSA3_105258 [BBM11495.1]
  KPSA3_104040 [BBM10296.1]
  KPSA3_104125 [BBM10380.1]
GT4+GT4
  KPSA3_101643 [BBM07938.1]
GT5
  KPSA3_100446 [BBM06756.1]
GT9
  KPSA3_102170 [BBM08451.1]
  KPSA3_102171 [BBM08452.1]
GT19
  KPSA3_104510 [BBM10763.1]
GT28
  KPSA3_101509 [BBM07807.1]
GT30
  KPSA3_102146 [BBM08427.1]
GT35
  KPSA3_102349 [BBM08630.1]
GT51
  KPSA3_102315 [BBM08596.1]
  KPSA3_101778 [BBM08067.1]
  KPSA3_102576 [BBM08857.1]
  KPSA3_103940 [BBM10196.1]
GT73
  KPSA3_100096 [BBM06408.1]
GT83
  KPSA3_100260 [BBM06571.1]
GT104
  KPSA3_104790 [BBM11038.1]
GT119
  KPSA3_101510 [BBM07808.1]
  KPSA3_103966 [BBM10222.1]
GT138
  KPSA3_103686 [BBM09943.1]
GTnc
  KPSA3_100153 [BBM06465.1]
  KPSA3_100455 [BBM06765.1]
  KPSA3_102156 [BBM08437.1]
  KPSA3_104147 [BBM10402.1]
PL1
  KPSA3_101208 [BBM07507.1]
  KPSA3_101381 [BBM07679.1]
PL3
  KPSA3_104327 [BBM10581.1]
PL5
  KPSA3_104186 [BBM10441.1]
PL7
  KPSA3_102183 [BBM08464.1]
  KPSA3_105520 [BBM11750.1]
CE4
  KPSA3_100752 [BBM07061.1]
CE11
  KPSA3_101503 [BBM07801.1]
AA10
  KPSA3_100219 [BBM06531.1]
CBM48+GH13
  KPSA3_100102 [BBM06414.1]
  KPSA3_100451 [BBM06761.1]
  KPSA3_100447 [BBM06757.1]
CBM50
  KPSA3_103011 [BBM09285.1]
  KPSA3_102118 [BBM08399.1]
  KPSA3_104527 [BBM10780.1]

This is Pseudomonas syringae pv. actinidiae MAFF212211.